Tartrate degradation in Martinezella lusitana

Class: Carbohydrate acid metabolism. Proteins placed by automatic annotation (unreviewed entries).

Sub-pathway: 2-hydroxy-3-oxosuccinate from L-tartrate
Step 1 of 1: tartrate dehydrogenase (EC 1.1.1.93); tartrate decarboxylase (EC 4.1.1.73); D-malate dehydrogenase (decarboxylating) (EC 1.1.1.83). Genes: GA0061101_11869 (A0A1C3WVY1)
  (2R,3R)-tartrate + NAD(+) = 2-hydroxy-3-oxosuccinate + NADH + H(+) [RHEA:15209]
  (2R,3R)-tartrate + H(+) = (R)-glycerate + CO2 [RHEA:13317]
  tartrate + NAD(+) = 2-hydroxy-3-oxosuccinate + NADH + H(+) [RHEA:18853]
  (R)-malate + NAD(+) = pyruvate + CO2 + NADH [RHEA:18365]
  (2R,3S)-tartrate + NAD(+) = 2-hydroxy-3-oxosuccinate + NADH + H(+) [RHEA:16457]
